Lipopolysaccharide biosynthesis - Seohaeicola saemankumensis ac14
KEGG pathway ssak00540
Organism: Seohaeicola saemankumensis ac14
Derived from the reference map by orthology, which does not show that the pathway is active here.
Only part of this genome's gene assignments is listed here.
Class: Metabolism > Glycan biosynthesis and metabolism

Reactions:
  UDP-2,3-bis(3-hydroxytetradecanoyl)glucosamine + Lipid X => Lipid A disaccharide. UDP-2,3-bis(3-hydroxytetradecanoyl)glucosamine + Lipid X <=> UDP + Lipid A disaccharide (R04606, EC 2.4.1.182). Catalysed by lipid-A-disaccharide synthase: lpxB (ABWH93_00705).
  Lipid A disaccharide => 2,3,2'3'-Tetrakis(3-hydroxytetradecanoyl)-D-glucosaminyl-1,6-beta-D-glucosamine 1,4'-bisphosphate. ATP + Lipid A disaccharide <=> ADP + 2,3,2'3'-Tetrakis(3-hydroxytetradecanoyl)-D-glucosaminyl-1,6-beta-D-glucosamine 1,4'-bisphosphate (R04657, EC 2.7.1.130). Catalysed by tetraacyldisaccharide 4'-kinase: lpxK (ABWH93_09755).
